Organism: Medicago truncatula
Source: MapMan bin assignment (PLAZA 5.0)

Genes assigned to this bin (2):
- Medtr3g023150
- Medtr7g090740

MapMan bin: Cell wall organisation > cellulose > cellulose-hemicellulose network assembly > regulatory protein (KOBITO)
Identifier: 21.1.2.3
Parent bin: Cell wall organisation > cellulose > cellulose-hemicellulose network assembly
